Organism: Haloflavibacter putidus. Proteins placed by automatic annotation (unreviewed entries).

Member: beta-ketoacyl-[acyl-carrier-protein] synthase III (EC 2.3.1.180). Genes: fabH (FKR84_12185, A0A507ZGF5), fabH (FKR84_01480, A0A507ZTD8)
  malonyl-[ACP] + acetyl-CoA + H(+) = 3-oxobutanoyl-[ACP] + CO2 + CoA [RHEA:12080]
Member: 3-oxoacyl-[acyl-carrier-protein] reductase (EC 1.1.1.100). Genes: fabG (FKR84_06600, A0A507ZNE9)
  a (3R)-hydroxyacyl-[ACP] + NADP(+) = a 3-oxoacyl-[ACP] + NADPH + H(+) [RHEA:17397]
Member: beta-ketoacyl-[acyl-carrier-protein] synthase I (EC 2.3.1.41); beta-ketoacyl-[acyl-carrier-protein] synthase II (EC 2.3.1.179). Genes: fabF (FKR84_00940, A0A507ZWD3)
  a fatty acyl-[ACP] + malonyl-[ACP] + H(+) = a 3-oxoacyl-[ACP] + holo-[ACP] + CO2 [RHEA:22836]
  (9Z)-hexadecenoyl-[ACP] + malonyl-[ACP] + H(+) = 3-oxo-(11Z)-octadecenoyl-[ACP] + holo-[ACP] + CO2 [RHEA:55040]
Other members. Genes: accB (FKR84_01475, A0A507ZY93), acpP (FKR84_00945, A0A508A0V9)

Pathway: fatty acid biosynthesis (lipid metabolism) in Haloflavibacter putidus.
